Translation factors in Cellvibrio japonicus Ueda107

Genome GCF_000019225.1 (Gammaproteobacteria); 12 of 21 orthologous groups present.

- SUI1, Translation initiation factor 1 (eIF-1/SUI1) (COG0023): CJA_RS06520 (WP_012486964.1, 109 aa)
- TufA, Translation elongation factor EF-Tu, a GTPase (COG0050): CJA_RS03340 (WP_012486350.1, 407 aa)
- Pth, Peptidyl-tRNA hydrolase (COG0193; EC 3.1.1.29): CJA_RS03135 (WP_041550990.1, 196 aa)
- PrfA, Protein chain release factor RF1 (COG0216): CJA_RS03180 (WP_012486328.1, 360 aa)
- Efp, Translation elongation factor P (EF-P)/translation initiation factor 5A (eIF-5A) (COG0231): CJA_RS10445 (WP_012487751.1, 188 aa)
- Tsf, Translation elongation factor EF-Ts (COG0264): CJA_RS05450 (WP_012486759.1, 290 aa)
- InfC, Translation initiation factor IF-3 (COG0290): CJA_RS12200 (WP_083766862.1, 182 aa)
- InfA, Translation initiation factor IF-1 (COG0361): CJA_RS12395 (WP_012488163.1, 72 aa)
- FusA, Translation elongation factor EF-G, a GTPase (COG0480): CJA_RS03400 (WP_012486361.1, 706 aa), CJA_RS05200 (WP_012486708.1, 697 aa)
- InfB, Translation initiation factor IF-2, a GTPase (COG0532): CJA_RS02145 (WP_012486117.1, 930 aa)
- PrfB, Protein chain release factor PrfB (COG1186): CJA_RS10710 (WP_041552262.1, 138 aa), CJA_RS11945 (WP_148208862.1, 364 aa)
- PrfC, Peptide chain release factor RF-3 (COG4108): CJA_RS04480 (WP_012486558.1, 525 aa)
Not found in this genome: SUI2 (COG1093), GCD2 (COG1184), eRF1 (COG1503), GCD7 (COG1601), TIF6 (COG1976), EFB1 (COG2092), SelB (COG3276), TEF1 (COG5256), GCD11 (COG5257)
